Organism: Trifolium pratense

Inferred computationally, by protein orthology, from the curated rice pathway; names of forms and residue numbers follow that pathway's proteins.

Steps:

(1) trans->(E)-beta-caryophyllene+diphosphate
Reaction: FAPP -> PPi + (E)-beta-caryophyllene
Location: plastid stroma
Catalysed by: Homologues of ent-sandaracopimaradiene synthase (LOC_OS12G30824.1), carbon-oxygen lyase activity, acting on phosphates (EC 4.2.3)
Where:
  FAPP = 2-trans,6-trans-farnesyl diphosphate(3-)
  (E)-beta-caryophyllene = (-)-beta-caryophyllene
  Homologues of ent-sandaracopimaradiene synthase (LOC_OS12G30824.1) = any of Tp57577_TGAC_v2_gene3601, Tp57577_TGAC_v2_gene28437

Genes (2): Tp57577_TGAC_v2_gene28437, Tp57577_TGAC_v2_gene3601

Pathway: Oleoresin sesquiterpene volatiles biosynthesis
Plant Reactome R-TPR-1119328; GO: sesquiterpene biosynthetic process (GO:0051762)

Parent pathway: Secondary metabolism